Peptidyl-diphthamide biosynthesis in Methanothermus fervidus DSM 2088

Class: Protein modification. Proteins placed by automatic annotation (unreviewed entries).

Member: diphthine synthase (EC 2.1.1.98). Genes: dphB (Mfer_0700, E3GYW7)
  2-[(3S)-amino-3-carboxypropyl]-L-histidyl-[translation elongation factor 2] + 3 S-adenosyl-L-methionine = diphthine-[translation elongation factor 2] + 3 S-adenosyl-L-homocysteine + 3 H(+) [RHEA:36415]
Member: 2-(3-amino-3-carboxypropyl)histidine synthase (EC 2.5.1.108). Genes: Mfer_1013 (E3GW43)
  L-histidyl-[translation elongation factor 2] + S-adenosyl-L-methionine = 2-[(3S)-amino-3-carboxypropyl]-L-histidyl-[translation elongation factor 2] + S-methyl-5'-thioadenosine + H(+) [RHEA:36783]
